Organism: Erigeron canadensis
Source: MapMan bin assignment (PLAZA 5.0)

Genes assigned to this bin (1):
- ECA233G2606

MapMan bin: Amino acid metabolism > biosynthesis > aspartate family > asparagine > asparagine aminotransaminase
Identifier: 4.1.2.1.3
Parent bin: Amino acid metabolism > biosynthesis > aspartate family > asparagine
